Coenzyme A biosynthesis in Halpernia frigidisoli

Class: Cofactor biosynthesis. Proteins placed by automatic annotation (unreviewed entries).

Sub-pathway: CoA from (R)-pantothenate
Step 1 of 5: pantothenate kinase (EC 2.7.1.33). Genes: coaX (SAMN05443292_2321, A0A1I3HPJ2)
  (R)-pantothenate + ATP = (R)-4'-phosphopantothenate + ADP + H(+) [RHEA:16373]
Step 3 of 5: phosphopantothenoylcysteine decarboxylase (EC 4.1.1.36); phosphopantothenate--cysteine ligase (CTP) (EC 6.3.2.5). Genes: coaBC (SAMN05443292_2388, A0A1I3HTZ0)
  N-[(R)-4-phosphopantothenoyl]-L-cysteine + H(+) = (R)-4'-phosphopantetheine + CO2 [RHEA:16793]
  (R)-4'-phosphopantothenate + L-cysteine + CTP = N-[(R)-4-phosphopantothenoyl]-L-cysteine + CMP + diphosphate + H(+) [RHEA:19397]
Step 4 of 5: pantetheine-phosphate adenylyltransferase (EC 2.7.7.3). Genes: coaD (SAMN05443292_0488, A0A1I3DJ46)
  (R)-4'-phosphopantetheine + ATP + H(+) = 3'-dephospho-CoA + diphosphate [RHEA:19801]
Step 5 of 5: dephospho-CoA kinase (EC 2.7.1.24). Genes: coaE (SAMN05443292_1979, A0A1I3GQV2)
  3'-dephospho-CoA + ATP = ADP + CoA + H(+) [RHEA:18245]
